# Ribosome - Metarhizium robertsii
KEGG pathway maj03010
Organism: Metarhizium robertsii (Eukaryotes > Fungi > Ascomycetes > Sordariomycetes)
Derived from the reference map by orthology, which does not show that the pathway is active here.
Class: Genetic Information Processing > Translation

## Genes
MAA_02586: Ribosomal protein S2, eukaryotic/archaeal [K02998]
MAA_00518: Ribosomal protein S5 [K02981]
MAA_03577: hnRNP K like protein [K02985]
MAA_03650: Ribosomal protein S3Ae [K02984]
MAA_07371: hypothetical protein [K02987]
MAA_02542: hypothetical protein [K02989]
MAA_01856: Ribosomal protein S6, eukaryotic [K02991]
MAA_07171: Ribosomal protein S7e [K02993]
MAA_01853: 40S ribosomal protein S8-B [K02995]
MAA_03715: hypothetical protein [K02997]
MAA_07659: Plectin/S10 [K02947]
MAA_00747: Ribosomal protein S17 [K02949]
MAA_05906: Ribosomal protein S12e [K02951]
MAA_04345: ribosomal protein S13, S15 family [K02953]
MAA_01909: Ribosomal protein S11 [K02955]
MAA_04303: hypothetical protein [K02958]
MAA_05907: Ribosomal protein S8 [K02957]
MAA_02483: hypothetical protein [K02960]
MAA_04849: Ribosomal protein S17e [K02962]
MAA_05761: ribosomal protein S18, S13 family [K02964]
MAA_08889: hypothetical protein [K02966]
MAA_04660: hypothetical protein [K02969]
MAA_05217: Ribosomal protein S21e [K02971]
MAA_02681: Ribosomal protein S12/S23 [K02973]
MAA_09410: Ribosomal protein S12/S23 [K02973]
MAA_08037: hypothetical protein [K02974]
MAA_02543: Ribosomal protein S25 [K02975]
MAA_04703: Ribosomal protein S26e [K02976]
MAA_01044: Ribosomal protein S27e [K02978]
MAA_04702: ubiquitin/small ribosomal subunit protein 31 fusion protein [K02977]
MAA_03825: Ribosomal protein S28e [K02979]
MAA_08105: Ribosomal protein S30 [K02983]
MAA_08239: WD40 repeat 2 [K14753]
MAA_04567: hypothetical protein [K02967]
MAA_01133: 30S ribosomal subunit S4 [K02986]
MAA_01872: 37S ribosomal protein S5 [K02988]
MAA_02441: phytoene synthetase/ ribosomal protein S6 [K02990]
MAA_02219: 30S ribosomal protein S7 [K02992]
MAA_00571: 40S ribosomal protein S8 [K02994]
MAA_07346: hypothetical protein [K02996]
MAA_03642: 30S ribosomal protein S10 [K02946]
MAA_00288: 37S ribosomal protein S11 [K02948]
MAA_07033: 37S ribosomal protein S12 [K02950]
MAA_01005: Ribosomal protein S14 [K02954]
MAA_01574: hypothetical protein [K02959]
MAA_03079: Ribosomal protein S18 [K02963]
MAA_08323: hypothetical protein [K02965]
MAA_08587: Ribosomal protein S25, mitochondrial [K17402]
MAA_05660: Ribosomal protein S23, mitochondrial, fungi [K17408]
MAA_08869: Ribosomal protein S27/S33, mitochondrial [K17411]
MAA_02952: xylose isomerase [K17413]
MAA_05484: Ribosomal protein MRP10, mitochondrial [K27290]
MAA_08213: Ribosomal protein S21 [K17415]
MAA_02663: Ribosomal protein YMR-31, mitochondrial [K17417]
MAA_07642: 60S ribosomal protein L3 [K02925]
MAA_09449: hypothetical protein [K02930]
MAA_00040: Ribosomal protein L5, eukaryotic/archaeal [K02932]
MAA_04066: Ribosomal protein L6E [K02934]
MAA_01910: 60S ribosomal protein L7 [K02937]
MAA_02285: hypothetical protein [K02936]
MAA_05797: Ribosomal protein L2 [K02938]
MAA_04011: hypothetical protein [K02940]
MAA_03051: Ribosomal protein L10e [K02866]
MAA_05790: hypothetical protein [K02865]
MAA_03981: Ribosomal protein L5 [K02868]
MAA_03653: hypothetical protein [K02870]
MAA_02351: hypothetical protein [K02873]
MAA_04996: hypothetical protein [K02872]
MAA_00826: 60S ribosomal protein L14-B [K02875]
MAA_01877: Ribosomal protein L15e [K02877]
MAA_03688: hypothetical protein [K02880]
MAA_08234: hypothetical protein [K02883]
MAA_00546: Ribosomal protein L18a [K02882]
MAA_03716: hypothetical protein [K02889]
MAA_03031: Ribosomal protein L22e [K02891]
MAA_05212: Ribosomal protein L14b/L23e [K02894]
MAA_00596: 60S ribosomal protein L23 [K02893]
MAA_07369: hypothetical protein [K02896]
MAA_08158: ribosome biogenesis protein RLP24 [K02896]
MAA_02620: hypothetical protein [K02898]
MAA_04768: Ribosomal protein L27e [K02901]
MAA_06687: hypothetical protein [K02900]
MAA_00606: Ribosomal protein L28e [K02903]
MAA_03052: Ribosomal protein L30e [K02908]
MAA_06648: hypothetical protein [K02908]
MAA_00523: Ribosomal protein L31e [K02910]
MAA_02482: Ribosomal protein L32e [K02912]
MAA_02504: Ribosomal protein L34Ae [K02915]
MAA_04072: 60S ribosomal protein L35 [K02918]
MAA_03858: hypothetical protein [K02922]
MAA_05903: Ribosomal protein L37ae [K02921]
MAA_01426: Ribosomal protein L38e [K02923]
MAA_05787: Ribosomal protein L39e [K02924]
MAA_11504: hypothetical protein [K02927]
MAA_02860: Ribosomal protein L44e [K02929]
MAA_05696: 60S acidic ribosomal protein P0 [K02941]
MAA_03207: Ribosomal protein 60S [K02942]
MAA_03385: Ribosomal protein 60S [K02943]
MAA_06185: 60S ribosomal protein L1 [K02863]
MAA_00171: Ribosomal protein L2 [K02886]
MAA_01843: 60S ribosomal protein L3 [K02906]
MAA_01326: 60S ribosomal protein L4 [K02926]
MAA_07558: ribosomal L5P family protein [K02931]
MAA_02080: hypothetical protein [K02933]
MAA_00262: proteinrelated to ribosomal protein YmL11 precursor, mitochondrial [K02864]
MAA_06338: mitochondrial 60S ribosomal protein l19-like protein [K02867]
MAA_05968: Ribosomal protein L7/L12 [K02935]
MAA_02493: ribosomal protein L13 [K02871]
MAA_02429: 50S ribosomal subunit protein L15 [K02876]
MAA_02931: Ribosomal protein L17 [K02879]
MAA_05957: Ribosomal protein L19 [K02884]
MAA_03927: hypothetical protein [K02888]
MAA_06317: Ribosomal protein L25/L23 [K02892]
MAA_05389: KOW domain-containing protein domain-containing protein [K02895]
MAA_09720: 50S ribosomal protein L27 [K02899]
MAA_02671: 50S ribosomal protein L24 [K02902]
MAA_02561: hypothetical protein [K02907]
MAA_11082: hypothetical protein [K02911]
MAA_00317: RING finger domain protein [K17421]
MAA_02187: 50S ribosomal protein YmL27 [K17422]
MAA_06050: Thioredoxin-like fold protein [K17424]
MAA_05901: 50S ribosomal subunit L30 [K17427]
MAA_06530: 50S ribosomal protein L4 [K17428]
MAA_04654: ribosomal protein L49/IMG2 [K17430]
MAA_04213: mitochondrial ribosomal protein L44 [K17434]
MAA_04044: ribosomal protein L37 [K17435]
MAA_04598: peptidyl-tRNA hydrolase domain-containing protein [K15033; EC 3.1.1.29]
MAA_10119: RNase III domain protein [K17437]
MAA_05716: hypothetical protein [K17438]
MAA_01327: phosphatidylethanolamine-binding protein [K17439]
MAA_07662: 50S ribosomal protein Mrp49 [K17440]
